Organism: Zea mays
Source: MapMan bin assignment (MapMan store resource 537)

Genes assigned to this bin (1):
- LOC100283074 (rad1-like protein)

MapMan bin: DNA damage response > DNA damage sensing and signalling > ATR pathway > 9-1-1 DNA damage sensor complex > component RAD1-LIKE
Identifier: 14.1.2.1.2
Parent bin: DNA damage response > DNA damage sensing and signalling > ATR pathway > 9-1-1 DNA damage sensor complex
